# Multi-process regulation > G-protein-dependent signalling > heterotrimeric G-protein complex > component gamma

Organism: Glycine max
Source: MapMan bin assignment (MapMan store resource 533)

Genes assigned to this bin (12):
- LOC100527128 (uncharacterized LOC100527128)
- LOC100779336 (guanine nucleotide-binding protein subunit gamma 2)
- LOC100813941 (uncharacterized LOC100813941)
- LOC100787066 (guanine nucleotide-binding protein subunit gamma 3)
- LOC100784824 (guanine nucleotide-binding protein subunit gamma 3)
- LOC100812916 (guanine nucleotide-binding protein subunit gamma 2)
- DEP1 (dense and erect panicle 1)
- LOC100798973 (guanine nucleotide-binding protein subunit gamma 2)
- LOC100817458 (guanine nucleotide-binding protein subunit gamma 3)
- AMT4.5 (ammonium transporter AMT4.5)
- glyma.u010900
- LOC100798914 (guanine nucleotide-binding protein subunit gamma 3)

Identifier: 27.9.2.4
Parent bin: Multi-process regulation > G-protein-dependent signalling > heterotrimeric G-protein complex
